EMBL GEMs Oceanobacillus sojae SK 2: 4 hydroxyphenylacetate catabolism
Organism: Oceanobacillus sojae SK 2
4 reactions and 2 genes.
The model file names no subsystems; reactions are grouped by the subsystem or pathway that their identifiers have in BiGG, VMH, KEGG or MetaCyc, so a group may be only a fragment of its pathway.

- FADH2 + O2 + 4-Hydroxyphenylacetate → FAD + H2O + 3-4-Dihydroxyphenylacetate in the cytosol. 4 hydroxyphenylacetate 3 monooxygenase FADH2 (EC 1.14.14.9), no gene assigned.
- O2 + 3-4-Dihydroxyphenylacetate → H+ + 2-Hydroxy-5-carboxymethylmuconate-Semialdehyde in the cytosol. 3 4 dihydroxyphenylacetate 2 3 dioxygenase (EC 1.13.11.15), no gene assigned.
- H2O + NAD+ + 2-Hydroxy-5-carboxymethylmuconate-Semialdehyde → 2 H+ + NADH + 5-Carboxymethyl-2-hydroxymuconate in the cytosol. 4 carboxy 2 hydroxymuconate 6 semialdehyde dehydrogenase (EC 1.2.1.60), encoded by WP_077602649.1.
- H+ + 5-Carboxy-2-oxohept-3-enedioate → CO2 + 2-Hydroxyhepta-2-4-dienedioate in the cytosol. 5 carboxy 2 oxohept 3 enedioate decarboxylation, encoded by WP_077601978.1.